Riboflavin metabolism - Kurthia zopfii
KEGG pathway kzo00740
Organism: Kurthia zopfii (Prokaryotes > Bacteria > Bacilli > Kurthia)
Projected from a reference pathway through KEGG orthologs, so not all of it need apply to this organism.
Class: Metabolism > Metabolism of cofactors and vitamins

Riboflavin biosynthesis, plants and bacteria, GTP => riboflavin/FMN/FAD (module M00125, complete in this genome):
Step 1: GTP => 2,5-Diamino-6-(5-phospho-D-ribosylamino)pyrimidin-4(3H)-one. GTP + 4 H2O <=> Formate + 2,5-Diamino-6-(5-phospho-D-ribosylamino)pyrimidin-4(3H)-one + 2 Orthophosphate (R00425, EC 3.5.4.25). Catalysed by GTP cyclohydrolase II: ribBA_1 (NCTC404_00628); 3,4-dihydroxy 2-butanone 4-phosphate synthase / GTP cyclohydrolase II: ribBA_2 (NCTC404_02297).
Step 2: 2,5-Diamino-6-(5-phospho-D-ribosylamino)pyrimidin-4(3H)-one => 5-Amino-6-(5'-phosphoribosylamino)uracil. 2,5-Diamino-6-(5-phospho-D-ribosylamino)pyrimidin-4(3H)-one + H2O <=> 5-Amino-6-(5'-phosphoribosylamino)uracil + Ammonia (R03459, EC 3.5.4.26). Catalysed by diaminohydroxyphosphoribosylaminopyrimidine deaminase / 5-amino-6-(5-phosphoribosylamino)uracil reductase: ribD (NCTC404_00627).
Step 3: 5-Amino-6-(5'-phosphoribosylamino)uracil => 5-Amino-6-(5'-phospho-D-ribitylamino)uracil. 5-Amino-6-(5'-phospho-D-ribitylamino)uracil + NADP+ <=> 5-Amino-6-(5'-phosphoribosylamino)uracil + NADPH + H+ (R03458, EC 1.1.1.193). Catalysed by diaminohydroxyphosphoribosylaminopyrimidine deaminase / 5-amino-6-(5-phosphoribosylamino)uracil reductase: ribD.
Step 4: 5-Amino-6-(5'-phospho-D-ribitylamino)uracil => 5-Amino-6-(1-D-ribitylamino)uracil. 5-Amino-6-(5'-phospho-D-ribitylamino)uracil + H2O <=> 5-Amino-6-(1-D-ribitylamino)uracil + Orthophosphate (R07280, EC 3.1.3.104). Catalysed by 5-amino-6-(5-phospho-D-ribitylamino)uracil phosphatase: ywpJ_2 (NCTC404_02337), yidA (NCTC404_00299).
Step 5: New starting compound: D-Ribulose 5-phosphate => L-3,4-Dihydroxybutan-2-one 4-phosphate. D-Ribulose 5-phosphate <=> L-3,4-Dihydroxybutan-2-one 4-phosphate + Formate (R07281, EC 4.1.99.12). Catalysed by 3,4-dihydroxy 2-butanone 4-phosphate synthase: ribBA_2.
Step 6: 5-Amino-6-(1-D-ribitylamino)uracil + L-3,4-Dihydroxybutan-2-one 4-phosphate => 6,7-Dimethyl-8-(D-ribityl)lumazine. 5-Amino-6-(1-D-ribitylamino)uracil + L-3,4-Dihydroxybutan-2-one 4-phosphate <=> 6,7-Dimethyl-8-(D-ribityl)lumazine + 2 H2O + Orthophosphate (R04457, EC 2.5.1.78). Catalysed by 6,7-dimethyl-8-ribityllumazine synthase: ribH (NCTC404_02296).
Step 7: 6,7-Dimethyl-8-(D-ribityl)lumazine => Riboflavin. 2 6,7-Dimethyl-8-(D-ribityl)lumazine <=> Riboflavin + 5-Amino-6-(1-D-ribitylamino)uracil (R00066, EC 2.5.1.9). Catalysed by riboflavin synthase: ribE (NCTC404_02298).
Step 8: Riboflavin => FMN. ATP + Riboflavin <=> ADP + FMN (R00549, EC 2.7.1.26). Catalysed by riboflavin kinase / FMN adenylyltransferase: ribF (NCTC404_00010).
Step 9: FMN => FAD. ATP + FMN <=> Diphosphate + FAD (R00161, EC 2.7.7.2). Catalysed by riboflavin kinase / FMN adenylyltransferase: ribF.

Further reactions:
  FMN => Reduced FMN. Reduced FMN + NADP+ <=> FMN + NADPH + H+ (R05706, EC 1.5.1.38). Catalysed by FMN reductase: azr_2 (NCTC404_00567).
  Dimethylallyl diphosphate => Dimethylallyl phosphate. Dimethylallyl diphosphate + H2O <=> Dimethylallyl phosphate + Orthophosphate (R12896, EC 3.6.1.-). Catalysed by ADP-ribose diphosphatase: nudF (NCTC404_01651).
  Prenol => Dimethylallyl phosphate. Prenol + ATP <=> Dimethylallyl phosphate + ADP (R12897, EC 2.7.1.-). Catalysed by hydroxyethylthiazole kinase: thiM_2 (NCTC404_02228), thiM_1 (NCTC404_01299).

Modules complete in this genome:
  Riboflavin biosynthesis, plants and bacteria, GTP => riboflavin/FMN/FAD (M00125)
